Chlorella Ohadii GEM (fayazsoleymani/c_ohadii_GEM), a genome-scale metabolic model of Chlorella ohadii: subsystems with one or two reactions (part 4 of 9)
The model file names no subsystems; reactions are grouped by the subsystem or pathway that their identifiers have in BiGG, VMH, KEGG or MetaCyc, so a group may be only a fragment of its pathway.

starch degradation I
1. alpha-glucosidase (RXN-15910), EC 3.2.1.20
   MALTOSE + H2O -> 2 Glucopyranose  (cytoplasm)
   Genes: KAI7835549.1 or KAI7837976.1 or KAI7842556.1

ergothioneine biosynthesis II (fungi)
1. L-histidine Nalpha-methyltransferase (RXN-14431), EC 2.1.1.44
   3 S-adenosyl-L-methionine [chloroplast] + L-histidine [chloroplast] + 0.00124259 prot_KAI7845312.1 [0] -> hercynine [chloroplast] + 3 S-adenosyl-L-homocysteine [chloroplast] + 3 H+ [chloroplast]
   Genes: KAI7838625.1

ergothioneine biosynthesis I (bacteria)
1. L-histidine Nalpha-methyltransferase (RXN-14431), EC 2.1.1.44
   3 S-adenosyl-L-methionine [chloroplast] + L-histidine [chloroplast] + 0.00124259 prot_KAI7845312.1 [0] -> hercynine [chloroplast] + 3 S-adenosyl-L-homocysteine [chloroplast] + 3 H+ [chloroplast]
   Genes: KAI7838625.1
2. glutamate--L-cysteine ligase;glutamate--cysteine ligase;gamma-glutamylcysteine synthetase;glutamatemdashcysteine ligase;glutamate-cysteine ligase (GLUTCYSLIG-RXN), EC 6.3.2.2
   ATP [chloroplast] + L-glutamate [chloroplast] + L-cysteine [chloroplast] + 1.07443e-06 prot_KAI7845081.1 [0] -> gamma-L-glutamyl-L-cysteine [chloroplast] + phosphate [chloroplast] + H+ [chloroplast] + ADP [chloroplast]
   Genes: KAI7840606.1

neurosporaxanthin biosynthesis
1. all-trans lycopene desaturase (RXN-11974)
   Acceptor + all-trans-lycopene -> all-trans-3,4-didehydrolycopene + Donor-H2  (cytoplasm)
   Genes: KAI7846472.1

plastoquinol-9 biosynthesis II
1. 2-methyl-6-solanyl-1,4-benzoquinone methyltransferase;2-methyl-6-solanyl-1,4-benzoquinol methyltransferase (RXN-2762), EC 2.1.1.295
   2-methyl-6-all-trans-nonaprenyl-1,4-benzoquinol [chloroplast] + S-adenosyl-L-methionine [chloroplast] + 0.000345467 prot_KAI7846072.1 [0] -> plastoquinol-9 [chloroplast] + S-adenosyl-L-homocysteine [chloroplast] + H+ [chloroplast]
   Genes: KAI7837904.1
2. 4-hydroxybenzoate-polyprenyltransferase;4-hydroxybenzoate polyprenyl diphosphate transferase;4-hydroxybenzoate-nonaprenyl transferase (2.5.1.39-RXN), EC 2.5.1.39
   4-hydroxybenzoate [endoplasmicReticulum] + all-trans-nonaprenyl diphosphate [endoplasmicReticulum] + 5.58692e-05 prot_KAI7841988.1 [0] -> 3-nonaprenyl-4-hydroxybenzoate [endoplasmicReticulum] + diphosphate [endoplasmicReticulum]
   Genes: KAI7844803.1

aspirin triggered resolvin E biosynthesis
1. resolvin E1 synthase (RXN66-496), EC 3.3.2.6
   (7E,9E,11Z,14Z,18R,16E)-(5S,6S)-5,6-epoxyicosa-15-hydroxy-7,9,11,14,18-pentaenoate + H2O -> resolvin E1  (endoplasmicReticulum)
   Genes: KAI7837927.1

taurine biosynthesis II
1. phosphopantothenate--cysteine ligase (ATP);phosphopantothenoylcysteine synthetase;phosphopantothenate-cysteine ligase (RXN66-555), EC 6.3.2.51
   (R)-4'-phosphopantothenate [cytoplasm] + L-cysteine [cytoplasm] + ATP [cytoplasm] + 4.58169e-05 prot_KAI7846072.1 [0] -> AMP [cytoplasm] + diphosphate [cytoplasm] + (R)-4'-phosphopantothenoyl-L-cysteine [cytoplasm] + H+ [cytoplasm]
   Genes: KAI7845347.1

7-dehydroporiferasterol biosynthesis
1. poriferst-7-enol C-5 desaturase (RXN-13892), EC 1.14.19.20
   poriferst-7-enol + 2 FERROCYTOCHROME-B5 + 2 H+ + oxygen -> porifersta-5,7-dienol + 2 FERRICYTOCHROME-B5 + 2 H2O  (endoplasmicReticulum)
   Genes: KAI7844913.1

pyrimidine deoxyribonucleosides degradation
1. 2'-deoxycytidine deaminase (CYTIDEAM-RXN), EC 3.5.4.5
   2'-deoxycytidine [cytoplasm] + H2O [cytoplasm] + H+ [cytoplasm] + 2.18436e-05 prot_KAI7846072.1 [0] -> ammonium [cytoplasm] + 2'-deoxyuridine [cytoplasm]
   Genes: KAI7841622.1

L-lysine degradation I
1. L-2-hydroxyglutarate dehydrogenase (RXN0-7319), EC 1.1.5.13
   (S)-2-hydroxyglutarate [chloroplast] + ETR-Quinones [chloroplast] + 1.1316e-05 prot_KAI7846072.1 [0] -> 2-oxoglutarate [chloroplast] + ETR-Quinols [chloroplast]
   Genes: KAI7835529.1

10-trans-heptadecenoyl-CoA degradation (reductase-dependent, yeast)
1. 2,4-dienoyl-CoA reductase (RXN-14790), EC 1.3.1.124
   (2E, 4E)-undeca-2,4-dienoyl-CoA + H+ + NADPH -> (3E)-undec-3-enoyl-CoA + NADP+  (peroxisome)
   Genes: KAI7845923.1

homoglutathione biosynthesis
1. glutamate--L-cysteine ligase;glutamate--cysteine ligase;gamma-glutamylcysteine synthetase;glutamatemdashcysteine ligase;glutamate-cysteine ligase (GLUTCYSLIG-RXN), EC 6.3.2.2
   ATP [chloroplast] + L-glutamate [chloroplast] + L-cysteine [chloroplast] + 1.07443e-06 prot_KAI7845081.1 [0] -> gamma-L-glutamyl-L-cysteine [chloroplast] + phosphate [chloroplast] + H+ [chloroplast] + ADP [chloroplast]
   Genes: KAI7840606.1
2. homoglutathione synthetase (HOMOGLUTATHIONE-SYNTHASE-RXN), EC 6.3.2.23
   beta-alanine [cytoplasm] + ATP [cytoplasm] + gamma-L-glutamyl-L-cysteine [cytoplasm] + 5.41053e-05 prot_KAI7845588.1 [0] -> homoglutathione [cytoplasm] + phosphate [cytoplasm] + H+ [cytoplasm] + ADP [cytoplasm]
   Genes: KAI7842580.1

glutathione biosynthesis
1. glutamate--L-cysteine ligase;glutamate--cysteine ligase;gamma-glutamylcysteine synthetase;glutamatemdashcysteine ligase;glutamate-cysteine ligase (GLUTCYSLIG-RXN), EC 6.3.2.2
   ATP [chloroplast] + L-glutamate [chloroplast] + L-cysteine [chloroplast] + 1.07443e-06 prot_KAI7845081.1 [0] -> gamma-L-glutamyl-L-cysteine [chloroplast] + phosphate [chloroplast] + H+ [chloroplast] + ADP [chloroplast]
   Genes: KAI7840606.1

ammonia assimilation cycle I
1. glutamate synthase;glutamate synthase (NADH-dependent) (GLUTAMATE-SYNTHASE-NADH-RXN), EC 1.4.1.14
   L-glutamine [mitochondrion] + H+ [mitochondrion] + NADH [mitochondrion] + 2-oxoglutarate [mitochondrion] + 2.45948e-06 prot_KAI7844483.1 [0] -> 2 L-glutamate [mitochondrion] + NAD+ [mitochondrion]
   Genes: KAI7845826.1

L-glutamate biosynthesis IV
1. glutamate synthase;glutamate synthase (NADH-dependent) (GLUTAMATE-SYNTHASE-NADH-RXN), EC 1.4.1.14
   L-glutamine [mitochondrion] + H+ [mitochondrion] + NADH [mitochondrion] + 2-oxoglutarate [mitochondrion] + 2.45948e-06 prot_KAI7844483.1 [0] -> 2 L-glutamate [mitochondrion] + NAD+ [mitochondrion]
   Genes: KAI7845826.1

purine ribonucleosides degradation
1. adenosine deaminase (ADENODEAMIN-RXN), EC 3.5.4.4
   adenosine [cytoplasm] + H2O [cytoplasm] + H+ [cytoplasm] + 5.45536e-05 prot_KAI7844226.1 [0] -> ammonium [cytoplasm] + inosine [cytoplasm]
   Genes: KAI7843495.1

adenosine nucleotides degradation II
1. adenosine deaminase (ADENODEAMIN-RXN), EC 3.5.4.4
   adenosine [cytoplasm] + H2O [cytoplasm] + H+ [cytoplasm] + 5.45536e-05 prot_KAI7844226.1 [0] -> ammonium [cytoplasm] + inosine [cytoplasm]
   Genes: KAI7843495.1

adenine and adenosine salvage V
1. adenosine deaminase (ADENODEAMIN-RXN), EC 3.5.4.4
   adenosine [cytoplasm] + H2O [cytoplasm] + H+ [cytoplasm] + 5.45536e-05 prot_KAI7844226.1 [0] -> ammonium [cytoplasm] + inosine [cytoplasm]
   Genes: KAI7843495.1

putrescine biosynthesis II
1. agmatine deaminase;agmatine iminohydrolase;agmatine deiminase (arm_AGMATINE-DEIMINASE-RXN), EC 3.5.3.12
   agmatine [cytoplasm] + H2O [cytoplasm] -> pmet_AGMATINE-DEIMINASE-RXN [0]
   Genes: KAI7837378.1 or KAI7845118.1
2. N-carbamoylputrescine amidohydrolase;N-carbamolyputrescine amidohydrolase (N-CARBAMOYLPUTRESCINE-AMIDASE-RXN), EC 3.5.1.53
   2 H+ [extracellular] + H2O [extracellular] + N-carbamoylputrescine [extracellular] + 3.63356e-05 prot_KAI7837968.1 [0] -> ammonium [extracellular] + CO2 [extracellular] + putrescine [extracellular]
   Genes: KAI7845119.1

L-arginine degradation IV (arginine decarboxylase/agmatine deiminase pathway)
1. agmatine deaminase;agmatine iminohydrolase;agmatine deiminase (arm_AGMATINE-DEIMINASE-RXN), EC 3.5.3.12
   agmatine [cytoplasm] + H2O [cytoplasm] -> pmet_AGMATINE-DEIMINASE-RXN [0]
   Genes: KAI7837378.1 or KAI7845118.1
2. N-carbamoylputrescine amidohydrolase;N-carbamolyputrescine amidohydrolase (N-CARBAMOYLPUTRESCINE-AMIDASE-RXN), EC 3.5.1.53
   2 H+ [extracellular] + H2O [extracellular] + N-carbamoylputrescine [extracellular] + 3.63356e-05 prot_KAI7837968.1 [0] -> ammonium [extracellular] + CO2 [extracellular] + putrescine [extracellular]
   Genes: KAI7845119.1

L-methionine degradation II
1. methionine gamma-lyase (RXN-14301)
   L-methionine [cytoplasm] + 2.37919e-05 prot_KAI7846059.1 [0] -> (2Z)-2-aminobut-2-enoate [cytoplasm] + methanethiol [cytoplasm] + H+ [cytoplasm]
   Genes: KAI7837964.1

L-phenylalanine biosynthesis III (cytosolic, plants)
1. prephenate dehydratase (arm_PREPHENATEDEHYDRAT-RXN), EC 4.2.1.51
   prephenate [chloroplast] + H+ [chloroplast] -> pmet_PREPHENATEDEHYDRAT-RXN [0]
   Genes: KAI7844968.1 or KAI7844967.1

2-nitrobenzoate degradation I
1. 2-nitrobenzoate nitroreductase (RXN-8847)
   2-nitrobenzoate [cytoplasm] + 2 NADPH [cytoplasm] + 2 H+ [cytoplasm] + 1.36105e-05 prot_KAI7840072.1 [0] -> 2-hydroxylaminobenzoate [cytoplasm] + 2 NADP+ [cytoplasm] + H2O [cytoplasm]
   Genes: KAI7842377.1

2-nitrobenzoate degradation II
1. 2-nitrobenzoate nitroreductase (RXN-8847)
   2-nitrobenzoate [cytoplasm] + 2 NADPH [cytoplasm] + 2 H+ [cytoplasm] + 1.36105e-05 prot_KAI7840072.1 [0] -> 2-hydroxylaminobenzoate [cytoplasm] + 2 NADP+ [cytoplasm] + H2O [cytoplasm]
   Genes: KAI7842377.1

L-lysine biosynthesis V
1. [LysW]-L-2-aminoadipate 6-phosphate reductase (RXN-5183), EC 1.2.1.103
   LysW-Alpha-Aminoadipate-Phosphate + H+ + NADPH -> LysW-Alpha-Aminoadipate-Semialdehyde + phosphate + NADP+  (chloroplast)
   Genes: KAI7844703.1
2. (R)-homocitrate hydro-lyase;(R)-homocitrate dehydratase (RXN3O-1983)
   (2R)-homocitrate [mitochondrion] + 7.13179e-05 prot_KAI7837279.1 [0] -> cis-homoaconitate [mitochondrion] + H2O [mitochondrion]
   Genes: KAI7840319.1

L-tyrosine biosynthesis I
1. chorismate mutase (dRXN_CHORISMATEMUT-RXN_CHLOROPLAST)
   chorismate -> prephenate  (chloroplast)
   Genes: KAI7844968.1 or KAI7844967.1
2. chorismate mutase_cytoplasm (dRXN_CHORISMATEMUT-RXN_CYTOPLASM)
   chorismate -> prephenate  (cytoplasm)
   Genes: KAI7839998.1

bacilysin biosynthesis
1. chorismate mutase (dRXN_CHORISMATEMUT-RXN_CHLOROPLAST)
   chorismate -> prephenate  (chloroplast)
   Genes: KAI7844968.1 or KAI7844967.1
2. chorismate mutase_cytoplasm (dRXN_CHORISMATEMUT-RXN_CYTOPLASM)
   chorismate -> prephenate  (cytoplasm)
   Genes: KAI7839998.1

salinosporamide A biosynthesis
1. chorismate mutase (dRXN_CHORISMATEMUT-RXN_CHLOROPLAST)
   chorismate -> prephenate  (chloroplast)
   Genes: KAI7844968.1 or KAI7844967.1
2. chorismate mutase_cytoplasm (dRXN_CHORISMATEMUT-RXN_CYTOPLASM)
   chorismate -> prephenate  (cytoplasm)
   Genes: KAI7839998.1

glycosaminoglycan-protein linkage region biosynthesis
1. UDP-galactose:beta-xylose beta-1,4-galactosyltransferase (2.4.1.133-RXN), EC 2.4.1.133
   UDP-alpha-D-galactose + Core-Protein-L-Ser-Xyl -> CPD-8202 + UDP + H+  (cytoplasm)
   Genes: KAI7843013.1

ergosterol biosynthesis I
1. episterol C-5 desaturase;C-5 sterol desaturase;epi-sterol-desaturase (RXN3O-218), EC 1.14.19.20
   episterol + 2 FERROCYTOCHROME-B5 + 2 H+ + oxygen -> ergosta-5,7,24(28)-trien-3beta-ol + 2 FERRICYTOCHROME-B5 + 2 H2O  (endoplasmicReticulum)
   Genes: KAI7844913.1
2. SAM:C-24 sterol methyltransferase (RXN3O-178), EC 2.1.1.41
   zymosterol [endoplasmicReticulum] + S-adenosyl-L-methionine [endoplasmicReticulum] + 0.000586527 prot_KAI7845228.1 [0] -> fecosterol [endoplasmicReticulum] + H+ [endoplasmicReticulum] + S-adenosyl-L-homocysteine [endoplasmicReticulum]
   Genes: KAI7841432.1

cis-zeatin biosynthesis
1. tRNA dimethylallyltransferase (RXN0-6274), EC 2.5.1.75
   tRNA-Adenosines-37 + prenyl diphosphate -> 6-Dimethylallyladenosine37-tRNAs + diphosphate  (mitochondrion)
   Genes: KAI7839677.1

scopoletin biosynthesis
1. caffeoyl-CoA O-methyltransferase;caffeoyl-CoA-O-methyltransferase;caffeoyl-CoA 3-O-methyltransferase;caffeoyl-CoA 3-O methyltransferase (CAFFEOYL-COA-O-METHYLTRANSFERASE-RXN), EC 2.1.1.104
   (E)-caffeoyl-CoA [cytoplasm] + S-adenosyl-L-methionine [cytoplasm] + 0.00120615 prot_KAI7837673.1 [0] -> S-adenosyl-L-homocysteine [cytoplasm] + feruloyl-CoA [cytoplasm] + H+ [cytoplasm]
   Genes: KAI7843197.1

chlorogenic acid biosynthesis I
1. caffeoyl-CoA O-methyltransferase;caffeoyl-CoA-O-methyltransferase;caffeoyl-CoA 3-O-methyltransferase;caffeoyl-CoA 3-O methyltransferase (CAFFEOYL-COA-O-METHYLTRANSFERASE-RXN), EC 2.1.1.104
   (E)-caffeoyl-CoA [cytoplasm] + S-adenosyl-L-methionine [cytoplasm] + 0.00120615 prot_KAI7837673.1 [0] -> S-adenosyl-L-homocysteine [cytoplasm] + feruloyl-CoA [cytoplasm] + H+ [cytoplasm]
   Genes: KAI7843197.1

capsaicin biosynthesis
1. caffeoyl-CoA O-methyltransferase;caffeoyl-CoA-O-methyltransferase;caffeoyl-CoA 3-O-methyltransferase;caffeoyl-CoA 3-O methyltransferase (CAFFEOYL-COA-O-METHYLTRANSFERASE-RXN), EC 2.1.1.104
   (E)-caffeoyl-CoA [cytoplasm] + S-adenosyl-L-methionine [cytoplasm] + 0.00120615 prot_KAI7837673.1 [0] -> S-adenosyl-L-homocysteine [cytoplasm] + feruloyl-CoA [cytoplasm] + H+ [cytoplasm]
   Genes: KAI7843197.1
2. 8-methyl-6-nonenoate synthase (RXN-8926)
   isobutanoyl-CoA + 2 Malonyl-[acyl-carrier protein] + 9 NADPH + 10 H+ -> 2 Acyl-carrier protein + CoA + 8-methyl-6-nonenoate + 9 NADP+ + 5 H2O  (cytoplasm)
   Genes: KAI7839418.1

solasodine glycosylation
1. 3beta-hydroxy sterol glucosyltransferase (STEROL-GLUCOSYLTRANSFERASE-RXN), EC 2.4.1.173
   UDP-alpha-D-glucose [cytoplasm] + Sterols [cytoplasm] + 9.04953e-05 prot_KAI7837673.1 [0] -> Sterol-3-beta-D-glucosides [cytoplasm] + UDP [cytoplasm] + H+ [cytoplasm]
   Genes: KAI7841768.1
2. soladodine glucosyltransferase;solasodine 3-O-glucosyltransferase (RXN-12123), EC 2.4.1.173
   UDP-alpha-D-glucose + solasodine -> solasodine 3-O-beta-D-glucoside + UDP + H+  (cytoplasm)
   Genes: KAI7841768.1

camalexin biosynthesis
1. indole-3-acetonitrile-glutatione conjugate gamma-glutamyl peptidase (RXN-11664), EC 3.4.19.16
   (glutathion-S-yl)(1H-indol-3-yl)acetonitrile + H2O -> (L-cysteinylglycin-S-yl)(1H-indol-3-yl)acetonitrile + L-glutamate  (cytoplasm)
   Genes: KAI7839749.1

N6-L-threonylcarbamoyladenosine37-modified tRNA biosynthesis
1. N6-L-threonylcarbamoyladenine synthase (RXN-14570), EC 2.3.1.234
   (L-threonylcarbamoyl)adenylate + tRNA-adenine-37 -> N6-L-threonylcarbamoyladenine37-tRNAs + AMP  (mitochondrion)
   Genes: KAI7841398.1

arachidonate biosynthesis I (6-desaturase, lower eukaryotes)
1. lysophospholipid gamma-linolenoyltransferase (RXN-16043), EC 2.3.1.23
   Gamma-linolenoyl-groups + CoA -> gamma-linolenoyl-CoA + Glycerolipids  (endoplasmicReticulum)
   Genes: KAI7837279.1

uracil degradation I (reductive)
1. beta-ureidopropionase;beta-alanine synthase (BETA-UREIDOPROPIONASE-RXN), EC 3.5.1.6
   H2O [cytoplasm] + 2 H+ [cytoplasm] + 3-ureidopropanoate [cytoplasm] + 0.000126024 prot_KAI7843526.1 [0] -> ammonium [cytoplasm] + beta-alanine [cytoplasm] + CO2 [cytoplasm]
   Genes: KAI7843814.1

creatinine degradation I
1. sarcosine oxidase (SARCOX-RXN), EC 1.5.3.1
   oxygen [cytoplasm] + sarcosine [cytoplasm] + H2O [cytoplasm] + 1.307e-05 prot_KAI7838688.1 [0] -> formaldehyde [cytoplasm] + glycine [cytoplasm] + hydrogen peroxide [cytoplasm]
   Genes: KAI7842984.1

creatinine degradation II
1. sarcosine oxidase (SARCOX-RXN), EC 1.5.3.1
   oxygen [cytoplasm] + sarcosine [cytoplasm] + H2O [cytoplasm] + 1.307e-05 prot_KAI7838688.1 [0] -> formaldehyde [cytoplasm] + glycine [cytoplasm] + hydrogen peroxide [cytoplasm]
   Genes: KAI7842984.1

fatty acid beta-oxidation IV (unsaturated, even number)
1. enoyl-CoA hydratase;Enoyl-CoA hydratase, mitochondrial;(3S)-3-hydroxyacyl-CoA hydro-lyase;2-enoyl-CoA hydratase (ENOYL-COA-HYDRAT-RXN), EC 4.2.1.17
   H2O [mitochondrion] + TRANS-D2-ENOYL-COA [mitochondrion] + 2.86194e-05 prot_KAI7838688.1 [0] -> L-3-HYDROXYACYL-COA [mitochondrion]
   Genes: KAI7838571.1

base-degraded thiamine salvage
1. aminopyrimidine aminohydrolase;aminomethylpyrimidine amidohydrolase;thiaminase II (RXN-12613), EC 3.5.99.2
   aminomethylpyrimidine [cytoplasm] + H2O [cytoplasm] + 1.23146e-05 prot_KAI7838688.1 [0] -> ammonium [cytoplasm] + 4-amino-2-methyl-5-pyrimidinemethanol [cytoplasm]
   Genes: KAI7837648.1

tRNA splicing II
1. tRNA-splicing ligase (RXN-17942), EC 6.5.1.8
   GTP + Pre-tRNA-3-prime-half-molecules + Pre-tRNA-5-prime-half-molecules + H2O -> diphosphate + Spliced-tRNA-precursor + H+ + GMP  (cytoplasm)
   Genes: KAI7842651.1 or KAI7842747.1 or KAI7843783.1 or KAI7845840.1

aldoxime degradation
1. nicotinamidase;nicotinamide amidase (NICOTINAMID-RXN), EC 3.5.1.19
   nicotinamide [cytoplasm] + H2O [cytoplasm] + 4.4276e-06 prot_KAI7840670.1 [0] -> ammonium [cytoplasm] + nicotinate [cytoplasm]
   Genes: KAI7839868.1

methylglyoxal degradation III
1. methylglyoxal reductase (arm_RXN0-4281), EC 1.1.1.21
   methylglyoxal [cytoplasm] + NADPH [cytoplasm] + H+ [cytoplasm] -> pmet_RXN0-4281 [0]
   Genes: KAI7837710.1 or KAI7840021.1 or KAI7840656.1 or KAI7845264.1

candicidin biosynthesis
1. candicidin polyketide synthase (RXN-15954)
   4-aminobenzoyl-CoA + 15 malonyl-CoA + 28 NADPH + 47 H+ + 4 (S)-methylmalonyl-CoA -> 15 CO2 + 20 CoA + candicinolide + 28 NADP+ + 16 H2O  (cytoplasm)
   Genes: KAI7835374.1 or KAI7839738.1
2. acetyl-CoA carboxylase;biotin carboxylase;acetyl/propionyl-coa carboxylase alpha chain;acetyl-CoA carboxyltransferase;acetyl CoA carboxytransferase;acetyl-CoA carboxytransferase (RXN0-5055), EC 2.1.3.15
   carboxybiotin-L-lysine-in-BCCP-dimers + acetyl-CoA -> biotin-L-lysine-in-BCCP-dimers + malonyl-CoA  (chloroplast)
   Genes: KAI7838526.1

isorenieratene biosynthesis I (actinobacteria)
1. gamma-carotene beta-cyclase;lycopene beta cyclase;gamma-carotene beta- cyclase (arm_RXN1F-151), EC 5.5.1.19
   gamma-carotene [cytoplasm] -> pmet_RXN1F-151 [0]
   Genes: KAI7844238.1 or KAI7837968.1
2. lycopene beta-cyclase;lycopene beta-monocyclase;lycopen beta-monocyclase;lycopene beta cyclase;lycopene beta- cyclase (arm_RXN1F-150), EC 5.5.1.19
   all-trans-lycopene [cytoplasm] -> pmet_RXN1F-150 [0]
   Genes: KAI7844238.1 or KAI7837968.1

beta-carotene biosynthesis
1. gamma-carotene beta-cyclase;lycopene beta cyclase;gamma-carotene beta- cyclase (arm_RXN1F-151), EC 5.5.1.19
   gamma-carotene [cytoplasm] -> pmet_RXN1F-151 [0]
   Genes: KAI7844238.1 or KAI7837968.1
2. lycopene beta-cyclase;lycopene beta-monocyclase;lycopen beta-monocyclase;lycopene beta cyclase;lycopene beta- cyclase (arm_RXN1F-150), EC 5.5.1.19
   all-trans-lycopene [cytoplasm] -> pmet_RXN1F-150 [0]
   Genes: KAI7844238.1 or KAI7837968.1

L-ornithine biosynthesis I
1. acetylglutamate synthase;N-acetylglutamate synthase;L-glutamate N-acetyltransferase (dRXN_N-ACETYLTRANSFER-RXN_MITOCHONDRION)
   L-glutamate + acetyl-CoA -> N-acetyl-L-glutamate + H+ + CoA  (mitochondrion)
   Genes: KAI7838805.1
2. acetylglutamate synthase;N-acetylglutamate synthase;L-glutamate N-acetyltransferase_thylakoidPlastid (dRXN_N-ACETYLTRANSFER-RXN_THYLAKOIDPLASTID_r)
   H+ + CoA + N-acetyl-L-glutamate -> L-glutamate + acetyl-CoA  (thylakoidPlastid)
   Genes: KAI7840233.1

cyclooctatin biosynthesis
1. octat-9-en-7-ol 5-monooxygenase (RXN-15431), EC 1.14.99.61
   cyclooctat-9-en-7-ol + oxygen + Donor-H2 -> cyclooctat-9-en-5,7-diol + H2O + Acceptor  (mitochondrion)
   Genes: KAI7837331.1 or KAI7842877.1
2. cyclooctatin synthase (RXN-15430), EC 1.14.99.62
   Donor-H2 [endoplasmicReticulum] + oxygen [endoplasmicReticulum] + cyclooctat-9-en-5,7-diol [endoplasmicReticulum] + 4.98514e-05 prot_KAI7837968.1 [0] -> cyclooctatin [endoplasmicReticulum] + H2O [endoplasmicReticulum] + Acceptor [endoplasmicReticulum]
   Genes: KAI7836150.1

Terpenoid backbone biosynthesis
1. protein-S-isoprenylcysteine O-methyltransferase (2.1.1.100-RXN), EC 2.1.1.100
   PROTEIN-C-TERMINAL-S-ETC-CYSTEINE [endoplasmicReticulum] + S-adenosyl-L-methionine [endoplasmicReticulum] + 0.000355906 prot_KAI7837050.1 [0] -> PROTEIN-C-TERMINAL-S-FARNESYL-L-CYSTEINE [endoplasmicReticulum] + S-adenosyl-L-homocysteine [endoplasmicReticulum]
   Genes: KAI7845881.1

allantoin degradation to glyoxylate II
1. (S)-ureidoglycine aminohydrolase (URUR-RXN), EC 3.5.3.26
   H2O [cytoplasm] + (S)-ureidoglycine [cytoplasm] + 5.85021e-06 prot_KAI7837050.1 [0] -> ammonium [cytoplasm] + (S)-ureidoglycolate [cytoplasm]
   Genes: KAI7840236.1
2. ureidoglycolate amidohydrolase (UREIDOGLYCOLATE-HYDROLASE-RXN), EC 3.5.1.116
   2 H+ [extracellular] + H2O [extracellular] + (S)-ureidoglycolate [extracellular] + 7.2684e-06 prot_KAI7846080.1 [0] -> 2 ammonium [extracellular] + CO2 [extracellular] + glyoxylate [extracellular]
   Genes: KAI7836995.1

(5R)-carbapenem carboxylate biosynthesis
1. proline dehydrogenase (RXN-14903), EC 1.5.5.2
   ETR-Quinones + L-proline -> H+ + ETR-Quinols + (S)-1-pyrroline-5-carboxylate  (chloroplast)
   Genes: KAI7839458.1

L-proline degradation
1. proline dehydrogenase (RXN-14903), EC 1.5.5.2
   ETR-Quinones + L-proline -> H+ + ETR-Quinols + (S)-1-pyrroline-5-carboxylate  (chloroplast)
   Genes: KAI7839458.1
2. 1-pyrroline-5-carboxylate dehydrogenase;L-glutamate gamma-semialdehyde dehydrogenase;Delta1-pyrroline-5-carboxylate dehydrogenase (RXN-14116), EC 1.2.1.88
   H2O [mitochondrion] + NAD+ [mitochondrion] + L-glutamate-5-semialdehyde [mitochondrion] + 3.39433e-05 prot_KAI7841046.1 [0] -> L-glutamate [mitochondrion] + 2 H+ [mitochondrion] + NADH [mitochondrion]
   Genes: KAI7844426.1

protein S-nitrosylation and denitrosylation
1. S-nitrosoglutathione reductase;S-nitrosoglutathione dehydrogenase (RXN-17884), EC 1.1.1.284
   NADH + S-nitrosoglutathione + H+ -> S-(hydroxysulfenamide)glutathione + NAD+  (cytoplasm)
   Genes: KAI7836929.1

nitroglycerin degradation
1. nitroglycerin reductase (1,3-dinitroglycerol-forming);nitroglycerin reductase (1,3-dinitroglycerol forming) (R201-RXN)
   nitroglycerin + NADH-P-OR-NOP -> 1,3-dinitroglycerol + NAD-P-OR-NOP + nitrite  (cytoplasm)
   Genes: KAI7840908.1
2. nitroglycerin reductase (1,2-dinitroglycerol forming);nitroglycerin reductase (1,2-dinitroglycerol-forming) (R203-RXN)
   nitroglycerin + NADH-P-OR-NOP -> 1,2-dinitroglycerol + NAD-P-OR-NOP + nitrite  (cytoplasm)
   Genes: KAI7840908.1

ipsdienol biosynthesis
1. dimethylallyltransferase;geranyl pyrophosphate synthase;geranyl diphosphate synthase;geranylpyrophosphate synthase;dimethylallyltranstransferase (arm_GPPSYN-RXN), EC 2.5.1.1
   prenyl diphosphate [cytoplasm] + isopentenyl diphosphate [cytoplasm] -> pmet_GPPSYN-RXN [0]
   Genes: KAI7838529.1 and KAI7838536.1 and KAI7842723.1

mono-trans, poly-cis decaprenyl phosphate biosynthesis
1. dimethylallyltransferase;geranyl pyrophosphate synthase;geranyl diphosphate synthase;geranylpyrophosphate synthase;dimethylallyltranstransferase (arm_GPPSYN-RXN), EC 2.5.1.1
   prenyl diphosphate [cytoplasm] + isopentenyl diphosphate [cytoplasm] -> pmet_GPPSYN-RXN [0]
   Genes: KAI7838529.1 and KAI7838536.1 and KAI7842723.1

(3R)-linalool biosynthesis
1. dimethylallyltransferase;geranyl pyrophosphate synthase;geranyl diphosphate synthase;geranylpyrophosphate synthase;dimethylallyltranstransferase (arm_GPPSYN-RXN), EC 2.5.1.1
   prenyl diphosphate [cytoplasm] + isopentenyl diphosphate [cytoplasm] -> pmet_GPPSYN-RXN [0]
   Genes: KAI7838529.1 and KAI7838536.1 and KAI7842723.1

viridicatumtoxin biosynthesis
1. dimethylallyltransferase;geranyl pyrophosphate synthase;geranyl diphosphate synthase;geranylpyrophosphate synthase;dimethylallyltranstransferase (arm_GPPSYN-RXN), EC 2.5.1.1
   prenyl diphosphate [cytoplasm] + isopentenyl diphosphate [cytoplasm] -> pmet_GPPSYN-RXN [0]
   Genes: KAI7838529.1 and KAI7838536.1 and KAI7842723.1

linalool biosynthesis I
1. dimethylallyltransferase;geranyl pyrophosphate synthase;geranyl diphosphate synthase;geranylpyrophosphate synthase;dimethylallyltranstransferase (arm_GPPSYN-RXN), EC 2.5.1.1
   prenyl diphosphate [cytoplasm] + isopentenyl diphosphate [cytoplasm] -> pmet_GPPSYN-RXN [0]
   Genes: KAI7838529.1 and KAI7838536.1 and KAI7842723.1

(3S)-linalool biosynthesis
1. dimethylallyltransferase;geranyl pyrophosphate synthase;geranyl diphosphate synthase;geranylpyrophosphate synthase;dimethylallyltranstransferase (arm_GPPSYN-RXN), EC 2.5.1.1
   prenyl diphosphate [cytoplasm] + isopentenyl diphosphate [cytoplasm] -> pmet_GPPSYN-RXN [0]
   Genes: KAI7838529.1 and KAI7838536.1 and KAI7842723.1

geranyl diphosphate biosynthesis
1. dimethylallyltransferase;geranyl pyrophosphate synthase;geranyl diphosphate synthase;geranylpyrophosphate synthase;dimethylallyltranstransferase (arm_GPPSYN-RXN), EC 2.5.1.1
   prenyl diphosphate [cytoplasm] + isopentenyl diphosphate [cytoplasm] -> pmet_GPPSYN-RXN [0]
   Genes: KAI7838529.1 and KAI7838536.1 and KAI7842723.1

beta-alanine biosynthesis IV
1. spermine oxidase (RXN-9015), EC 1.5.3.17, 1.5.3.16
   spermine + H2O + oxygen -> 3-aminopropanal + spermidine + hydrogen peroxide  (extracellular)
   Genes: KAI7839245.1 or KAI7844576.1 or KAI7845407.1

spermine and spermidine degradation III
1. spermine oxidase (RXN-9015), EC 1.5.3.17, 1.5.3.16
   spermine + H2O + oxygen -> 3-aminopropanal + spermidine + hydrogen peroxide  (extracellular)
   Genes: KAI7839245.1 or KAI7844576.1 or KAI7845407.1
2. spermidine oxidase (RXN-12089), EC 1.5.3.17
   spermidine + H2O + oxygen -> 3-aminopropanal + hydrogen peroxide + putrescine  (extracellular)
   Genes: KAI7839245.1 or KAI7844576.1 or KAI7845407.1

spermine and spermidine degradation I
1. spermine oxidase (RXN-9015), EC 1.5.3.17, 1.5.3.16
   spermine + H2O + oxygen -> 3-aminopropanal + spermidine + hydrogen peroxide  (extracellular)
   Genes: KAI7839245.1 or KAI7844576.1 or KAI7845407.1
2. N1-acetylspermidine oxidase (RXN-12091), EC 1.5.3.13, 1.5.3.17
   N1-acetylspermidine [cytoplasm] + oxygen [cytoplasm] + H2O [cytoplasm] + 2.94178e-05 prot_KAI7835473.1 [0] -> 3-acetamidopropanal [cytoplasm] + hydrogen peroxide [cytoplasm] + putrescine [cytoplasm]
   Genes: KAI7846244.1

alpha-tocopherol degradation
1. alpha-tocopherol omega-hydroxylase (RXN-11003), EC 1.14.14.94
   alpha-tocopherol + oxygen + Red-NADPH-Hemoprotein-Reductases -> 13'-hydroxy-alpha-tocopherol + H2O + Ox-NADPH-Hemoprotein-Reductases  (endoplasmicReticulum)
   Genes: KAI7837525.1

PRPP biosynthesis
1. ribose-phosphate pyrophosphokinase;ribose-phosphate diphosphokinase (PRPPSYN-RXN), EC 2.7.6.1
   ATP + RIBOSE-5P -> AMP + 5-phospho-alpha-D-ribose 1-diphosphate + H+  (cytoplasm)
   Genes: KAI7836674.1

UDP-alpha-D-glucuronate biosynthesis (from myo-inositol)
1. myo-inositol oxygenase (MYO-INOSITOL-OXYGENASE-RXN), EC 1.13.99.1
   myo-inositol [cytoplasm] + oxygen [cytoplasm] + 6.38276e-05 prot_KAI7845573.1 [0] -> D-Glucopyranuronate [cytoplasm] + H2O [cytoplasm] + H+ [cytoplasm]
   Genes: KAI7836645.1
2. glucuronokinase (GLUCURONOKINASE-RXN), EC 2.7.1.43
   D-Glucopyranuronate + ATP -> alpha-D-glucuronate 1-phosphate + H+ + ADP  (cytoplasm)
   Genes: KAI7841579.1

L-glutamate degradation V (via hydroxyglutarate)
1. glutamate dehydrogenase (NAD-dependent);NAD-dependent glutamate dehydrogenase (GLUTAMATE-DEHYDROGENASE-RXN), EC 1.4.1.2
   H2O [chloroplast] + NAD+ [chloroplast] + L-glutamate [chloroplast] + 3.18201e-06 prot_KAI7842087.1 [0] -> H+ [chloroplast] + NADH [chloroplast] + ammonium [chloroplast] + 2-oxoglutarate [chloroplast]
   Genes: KAI7842958.1

ethylene biosynthesis IV (engineered)
1. glutamate dehydrogenase (NAD-dependent);NAD-dependent glutamate dehydrogenase (GLUTAMATE-DEHYDROGENASE-RXN), EC 1.4.1.2
   H2O [chloroplast] + NAD+ [chloroplast] + L-glutamate [chloroplast] + 3.18201e-06 prot_KAI7842087.1 [0] -> H+ [chloroplast] + NADH [chloroplast] + ammonium [chloroplast] + 2-oxoglutarate [chloroplast]
   Genes: KAI7842958.1

L-alanine degradation II (to D-lactate)
1. glutamate dehydrogenase (NAD-dependent);NAD-dependent glutamate dehydrogenase (GLUTAMATE-DEHYDROGENASE-RXN), EC 1.4.1.2
   H2O [chloroplast] + NAD+ [chloroplast] + L-glutamate [chloroplast] + 3.18201e-06 prot_KAI7842087.1 [0] -> H+ [chloroplast] + NADH [chloroplast] + ammonium [chloroplast] + 2-oxoglutarate [chloroplast]
   Genes: KAI7842958.1
2. D-lactate dehydrogenase (arm_DLACTDEHYDROGNAD-RXN), EC 1.1.1.28
   NADH [cytoplasm] + H+ [cytoplasm] + pyruvate [cytoplasm] -> pmet_DLACTDEHYDROGNAD-RXN [0]
   Genes: KAI7837215.1 or KAI7837592.1 or KAI7839859.1

L-glutamate degradation I
1. glutamate dehydrogenase (NAD-dependent);NAD-dependent glutamate dehydrogenase (GLUTAMATE-DEHYDROGENASE-RXN), EC 1.4.1.2
   H2O [chloroplast] + NAD+ [chloroplast] + L-glutamate [chloroplast] + 3.18201e-06 prot_KAI7842087.1 [0] -> H+ [chloroplast] + NADH [chloroplast] + ammonium [chloroplast] + 2-oxoglutarate [chloroplast]
   Genes: KAI7842958.1

fatty acid beta-oxidation I
1. 3-hydroxyacyl-CoA dehydrogenase;long-chain-enoyl-CoA hydratase (LONG-CHAIN-ENOYL-COA-HYDRATASE-RXN), EC 4.2.1.17
   Long-Chain-Trans-23-Dehydroacyl-CoA + H2O -> Long-Chain-3S-Hydroxyacyl-CoAs  (cytoplasm)
   Genes: KAI7838795.1 or KAI7835999.1
2. short-chain acyl-CoA dehydrogenase (RXN-13449), EC 1.3.8.1
   ETF-Oxidized + H+ + Short-Chain-234-Saturated-acyl-CoAs -> ETF-Reduced + Short-Chain-Trans-23-Dehydroacyl-CoA  (mitochondrion)
   Genes: KAI7845473.1

4-aminobenzoate biosynthesis
1. 4-amino-4-deoxychorismate lyase;aminodeoxychorismate lyase (ADCLY-RXN), EC 4.1.3.38
   4-amino-4-deoxychorismate [cytoplasm] + 9.05861e-06 prot_KAI7842087.1 [0] -> H+ [cytoplasm] + pyruvate [cytoplasm] + 4-aminobenzoate [cytoplasm]
   Genes: KAI7837708.1

D-myo-inositol (1,4,5)-trisphosphate biosynthesis
1. phosphatidylinositol 4-kinase;phosphatidylinositol 4 kinase (arm_1-PHOSPHATIDYLINOSITOL-KINASE-RXN), EC 2.7.1.67
   ATP [cytoplasm] + L-1-phosphatidyl-inositols [cytoplasm] -> pmet_1-PHOSPHATIDYLINOSITOL-KINASE-RXN [0]
   Genes: KAI7838188.1 and KAI7843883.1
2. CDP-diacylglycerol:myo-inositol phosphatidyltransferase;phosphatidylinositol synthase (2.7.8.11-RXN), EC 2.7.8.11
   CDPDIACYLGLYCEROL [endoplasmicReticulum] + myo-inositol [endoplasmicReticulum] + 1.76247e-05 prot_KAI7844583.1 [0] -> L-1-phosphatidyl-inositols [endoplasmicReticulum] + H+ [endoplasmicReticulum] + CMP [endoplasmicReticulum]
   Genes: KAI7835388.1

capsiconiate biosynthesis
1. 8-methyl-6-nonenoate synthase (RXN-8926)
   isobutanoyl-CoA + 2 Malonyl-[acyl-carrier protein] + 9 NADPH + 10 H+ -> 2 Acyl-carrier protein + CoA + 8-methyl-6-nonenoate + 9 NADP+ + 5 H2O  (cytoplasm)
   Genes: KAI7839418.1
2. feruloyl coenzyme A reductase;cinnamoyl-CoA reductase (arm_RXN-1106), EC 1.2.1.44
   feruloyl-CoA [cytoplasm] + NADPH [cytoplasm] + H+ [cytoplasm] -> pmet_RXN-1106 [0]
   Genes: KAI7838215.1 or KAI7843560.1

galactolipid biosynthesis I
1. UDP-galactose:DAG galactosyltransferase;monogalactosyldiacylglycerol synthase (2.4.1.46-RXN), EC 2.4.1.46
   UDP-alpha-D-galactose [thylakoidPlastid] + DIACYLGLYCEROL [thylakoidPlastid] + 0.000192039 prot_KAI7846343.1 [0] -> D-Galactosyl-12-diacyl-glycerols [thylakoidPlastid] + H+ [thylakoidPlastid] + UDP [thylakoidPlastid]
   Genes: KAI7838470.1
2. UDP-galactose:MGDG galactosyltransferase;digalactosyldiacylglycerol synthase (RXN-1225), EC 2.4.1.241
   UDP-alpha-D-galactose [cytoplasm] + D-Galactosyl-12-diacyl-glycerols [cytoplasm] + 4.17337e-05 prot_KAI7841107.1 [0] -> Galactosyl-galactosyl-diacyl-glycerols [cytoplasm] + UDP [cytoplasm] + H+ [cytoplasm]
   Genes: KAI7836746.1

NAD salvage pathway III (to nicotinamide riboside)
1. NMN 5'-nucleotidase;beta-nicotinamide D-ribonucleotide phosphohydrolase (RXN-5841), EC 3.1.3.5
   beta-nicotinamide D-ribonucleotide + H2O -> 1-(beta-D ribofuranosyl)nicotinamide + phosphate  (cytoplasm)
   Genes: KAI7841826.1 or KAI7843965.1
2. NAD pyrophosphatase;NADH pyrophosphatase (NADPYROPHOSPHAT-RXN), EC 3.6.1.22
   H2O [mitochondrion] + NAD+ [mitochondrion] + 8.27638e-05 prot_KAI7842552.1 [0] -> 2 H+ [mitochondrion] + AMP [mitochondrion] + beta-nicotinamide D-ribonucleotide [mitochondrion]
   Genes: KAI7840059.1

streptovaricin biosynthesis
1. 3-amino-5-hydroxybenzoate:[streptovaricin PKS] ligase (RXN-20268), EC 6.2.1.74
   3-amino-5-hydroxybenzoate + Polyketide-ACP-Proteins + ATP -> Amino-Hydroxybenzoyl-Streptovaricin-PKS + AMP + diphosphate  (chloroplast)
   Genes: KAI7841989.1
2. tetraketide-[streptovaricin PKS] synthase (RXN-20269)
   Amino-Hydroxybenzoyl-Streptovaricin-PKS + 4 H+ + NADPH + 2 (S)-methylmalonyl-CoA + malonyl-CoA -> Tetraketide-Streptovaricin-PKS + NADP+ + 3 CO2 + 3 CoA  (chloroplast)
   Genes: KAI7841989.1

methylglyoxal degradation VI
1. D-lactate dehydrogenase (cytochrome) (D-LACTATE-DEHYDROGENASE-CYTOCHROME-RXN), EC 1.1.2.4
   2 Cytochromes-C-Oxidized + (R)-lactate -> 2 Cytochromes-C-Reduced + 2 H+ + pyruvate  (chloroplast)
   Genes: KAI7837750.1

nitrate reduction VI (assimilatory)
1. ferredoxin--nitrite reductase (FERREDOXIN--NITRITE-REDUCTASE-RXN), EC 1.7.7.1
   nitrite [cytoplasm] + 8 H+ [cytoplasm] + 6 Reduced-ferredoxins [cytoplasm] + 7.66727e-06 prot_KAI7844818.1 [0] -> ammonium [cytoplasm] + 2 H2O [cytoplasm] + 6 Oxidized-ferredoxins [cytoplasm]
   Genes: KAI7840578.1
2. glutamate dehydrogenase (NADP-dependent);glutamate dehydrogenase 1 (NADP-dependent);L-glutamate:NADP+ oxidoreductase (deaminating);glutamate dehydrogenase 2 (NADP-dependent) (arm_GLUTDEHYD-RXN), EC 1.4.1.4
   NADP+ [cytoplasm] + H2O [cytoplasm] + L-glutamate [cytoplasm] -> pmet_GLUTDEHYD-RXN [0]
   Genes: KAI7836555.1 or KAI7837766.1 or KAI7840204.1 or KAI7843170.1

nitrate reduction II (assimilatory)
1. ferredoxin--nitrite reductase (FERREDOXIN--NITRITE-REDUCTASE-RXN), EC 1.7.7.1
   nitrite [cytoplasm] + 8 H+ [cytoplasm] + 6 Reduced-ferredoxins [cytoplasm] + 7.66727e-06 prot_KAI7844818.1 [0] -> ammonium [cytoplasm] + 2 H2O [cytoplasm] + 6 Oxidized-ferredoxins [cytoplasm]
   Genes: KAI7840578.1
2. nitrate reductase (arm_NITRATE-REDUCTASE-NADH-RXN), EC 1.7.1.1
   NADH [cytoplasm] + nitrate [cytoplasm] + H+ [cytoplasm] -> pmet_NITRATE-REDUCTASE-NADH-RXN [0]
   Genes: KAI7840579.1 and KAI7840931.1

adenosine deoxyribonucleotides de novo biosynthesis II
1. ADP reductase (ADPREDUCT-RXN), EC 1.17.4.1
   Red-Thioredoxin + ADP -> dADP + Ox-Thioredoxin + H2O  (cytoplasm)
   Genes: KAI7846232.1 or KAI7836306.1 or KAI7846233.1 or KAI7841796.1
2. dADP kinase (arm_DADPKIN-RXN), EC 2.7.4.6
   dADP [cytoplasm] + ATP [cytoplasm] -> pmet_DADPKIN-RXN [0]
   Genes: (KAI7844367.1 and KAI7845218.1) or KAI7840054.1

adenosine deoxyribonucleotides de novo biosynthesis
1. ADP reductase (ADPREDUCT-RXN), EC 1.17.4.1
   Red-Thioredoxin + ADP -> dADP + Ox-Thioredoxin + H2O  (cytoplasm)
   Genes: KAI7846232.1 or KAI7836306.1 or KAI7846233.1 or KAI7841796.1
2. dADP kinase (arm_DADPKIN-RXN), EC 2.7.4.6
   dADP [cytoplasm] + ATP [cytoplasm] -> pmet_DADPKIN-RXN [0]
   Genes: (KAI7844367.1 and KAI7845218.1) or KAI7840054.1

pyrethrin I biosynthesis
1. trans-chrysanthemal dehydrogenase (RXN-20923)
   (R,R)-chrysanthemal + NAD-P-OR-NOP + H2O -> (R,R)-chrysanthemate + NADH-P-OR-NOP + 2 H+  (cytoplasm)
   Genes: KAI7838277.1

superpathway of coenzyme A biosynthesis III (mammals)
1. pantothenate kinase (PANTOTHENATE-KIN-RXN), EC 2.7.1.33
   (R)-pantothenate + ATP -> (R)-4'-phosphopantothenate + H+ + ADP  (cytoplasm)
   Genes: KAI7844383.1